Subunit: RNF166
Organism: Homo sapiens

Predicted complexes listed under this subunit:
1. HECTD2, RNF166 [hu.MAP, hu.MAP2]
2. KIF1A, HECTD2, RNF166, PARP11 [hu.MAP]
3. HECTD2, RNF166, PARP12, PARP11 [hu.MAP3]
4. HECTD2, RNF166, PARP11 [hu.MAP2, hu.MAP3]